Protein biosynthesis > organelle machinery > mitochondrial ribosome > large ribosomal subunit proteome > component mtRPL11
Solanum lycopersicum, MapMan bin assignment (PLAZA 5.0)

Identifier: 17.7.1.1.11
Parent bin: Protein biosynthesis > organelle machinery > mitochondrial ribosome > large ribosomal subunit proteome

Genes assigned to this bin (1):
- LOC101261681 (uncharacterized LOC101261681)
